L-methionine biosynthesis via de novo pathway in Martelella lutilitoris

Class: Amino-acid biosynthesis. Proteins placed by automatic annotation (unreviewed entries).

Sub-pathway: L-homocysteine from O-succinyl-L-homoserine
Step 1 of 1. Genes: metZ (FF124_19880, A0A5C4JL27)
  O-succinyl-L-homoserine + hydrogen sulfide = L-homocysteine + succinate [RHEA:27826]

Sub-pathway: L-homoserine from L-aspartate
Step 1 of 3: aspartate kinase (EC 2.7.2.4). Genes: FF124_00850 (A0A5C4JWL6)
  L-aspartate + ATP = 4-phospho-L-aspartate + ADP [RHEA:23776]
Step 2 of 3: aspartate-semialdehyde dehydrogenase (EC 1.2.1.11). Genes: asd (FF124_00050, A0A5C4JXQ8)
  L-aspartate 4-semialdehyde + phosphate + NADP(+) = 4-phospho-L-aspartate + NADPH + H(+) [RHEA:24284]

Sub-pathway: L-methionine from L-homocysteine (MetE route)
Step 1 of 1: 5-methyltetrahydropteroyltriglutamate--homocysteine S-methyltransferase (EC 2.1.1.14). Genes: metE (FF124_06345, A0A5C4JUB8)
  5-methyltetrahydropteroyltri-L-glutamate + L-homocysteine = tetrahydropteroyltri-L-glutamate + L-methionine [RHEA:21196]

Sub-pathway: L-methionine from L-homocysteine (MetH route)
Step 1 of 1: methionine synthase (EC 2.1.1.13). Genes: metH (FF124_14070, A0A5C4JPC3)
  (6S)-5-methyl-5,6,7,8-tetrahydrofolate + L-homocysteine = (6S)-5,6,7,8-tetrahydrofolate + L-methionine [RHEA:11172]

Sub-pathway: O-acetyl-L-homoserine from L-homoserine
Step 1 of 1: homoserine O-acetyltransferase (EC 2.3.1.31). Genes: metAA (FF124_17995, A0A5C4JM81)
  L-homoserine + acetyl-CoA = O-acetyl-L-homoserine + CoA [RHEA:13701]

Not placed at a step:
Other members. Genes: FF124_15325 (A0A5C4JNP7)
